Betaine biosynthesis via choline pathway in Sphaerotilus natans subsp. natans DSM 6575

Class: Amine and polyamine biosynthesis. Proteins placed by automatic annotation (unreviewed entries).

Sub-pathway: betaine aldehyde from choline (cytochrome c reductase route)
Step 1 of 1: choline dehydrogenase (EC 1.1.99.1). Genes: X805_29900 (A0A059KJK4)
  choline + A = betaine aldehyde + AH2 [RHEA:17433]
